MapMan bin: Cytoskeleton organisation > microtubular network > microtubule dynamics > microtubule (MT) plus-end-tracking > MT plus-end-tracking protein (EB1)
Species: Cucumis sativus
Database: MapMan bin assignment (MapMan store resource 536)
Identifier: 20.1.5.1.1
Parent bin: Cytoskeleton organisation > microtubular network > microtubule dynamics > microtubule (MT) plus-end-tracking

Genes assigned to this bin (3):
- csav3_2g035590
- csav3_1g005310
- csav3_6g043540
